MapMan bin: Protein homeostasis > ubiquitin-proteasome system > N-degron pathways > Arg/N-degron pathway > N-terminal modification > arginyl-tRNA-protein transferase (ATE)
Species: Lactuca sativa
Database: MapMan bin assignment (PLAZA 5.0)
Identifier: 19.2.1.2.1.2
Parent bin: Protein homeostasis > ubiquitin-proteasome system > N-degron pathways > Arg/N-degron pathway > N-terminal modification

Genes assigned to this bin (1):
- Lsat_1_v5_gn_2_122780
